Mureine biosynthesis in Neptuniibacter halophilus LMG 25378

Genome GCF_030295765.1 (Gammaproteobacteria); 11 of 11 orthologous groups present.

- MurA, UDP-N-acetylglucosamine enolpyruvyl transferase (COG0766; EC 2.5.1.7): QUD59_RS12175 (WP_286237312.1, 421 aa)
- MurB, UDP-N-acetylmuramate dehydrogenase (COG0812; 1.3.1.98): QUD59_RS16935 (WP_286238424.1, 341 aa)
- MurC, UDP-N-acetylmuramate-alanine ligase (COG0773; EC 6.3.2.8): QUD59_RS03795 (WP_286239699.1, 481 aa), QUD59_RS11655 (WP_286237182.1, 462 aa)
- MurD, UDP-N-acetylmuramoylalanine-D-glutamate ligase (COG0771; EC 6.3.2.9): QUD59_RS03810 (WP_286239703.1, 449 aa)
- MurE, UDP-N-acetylmuramyl tripeptide synthase (COG0769; EC 6.3.2.13): QUD59_RS03825 (WP_286239708.1, 488 aa)
- MurF, UDP-N-acetylmuramyl pentapeptide synthase (COG0770; EC 6.3.2.10): QUD59_RS03820 (WP_286239706.1, 457 aa)
- Rfe, UDP-N-acetylmuramyl pentapeptide phosphotransferase/UDP-N-acetylglucosamine-1-phosphate transferase (COG0472; EC 2.7.8.13): QUD59_RS03815 (WP_286239704.1, 360 aa)
- MurG, UDP-N-acetylglucosamine:LPS N-acetylglucosamine transferase (COG0707; EC 2.4.1.227): QUD59_RS03800 (WP_286239701.1, 363 aa)
- MurI, Glutamate racemase (COG0796; EC 5.1.1.3): QUD59_RS11055 (WP_286237057.1, 279 aa)
- DdlA, D-alanine-D-alanine ligase (COG1181; EC 6.3.2.4): QUD59_RS03790 (WP_286239696.1, 315 aa)
- Alr, Alanine racemase (COG0787; EC 5.1.1.1): QUD59_RS02805 (WP_286239443.1, 358 aa)
